EMBL GEMs Desulfovibrio hydrothermalis AM13 DSM 14728, a genome-scale metabolic model of Desulfovibrio hydrothermalis AM13 DSM 14728: subsystems with one or two reactions
The model file names no subsystems; reactions are grouped by the subsystem or pathway that their identifiers have in BiGG, VMH, KEGG or MetaCyc, so a group may be only a fragment of its pathway.

- H2O + 3'-AMP → Adenosine + Phosphate in the cytosol. 3  nucleotidase  3  AMP (EC 3.1.3.6), encoded by WP_015336942.1.
- ATP + Deoxycytidine → ADP + DCMP + H+ in the cytosol. Deoxycytidine kinase (EC 2.7.1.145, 2.7.1.213, 2.7.1.74), no gene assigned.
Subsystem: Nucleotides and nucleic acids

- 4-Aminobutanal + H2O + NADP+ → 4-Aminobutanoate + 2 H+ + NADPH in the cytosol. 4-Aminobutyraldehyde:NAD+ oxidoreductase (EC 1.2.1.3), no gene assigned.
Subsystem: Urea cycle and metabolism of amino groups

- H2O + NAD+ + 2-Hydroxy-5-carboxymethylmuconate-Semialdehyde → 2 H+ + NADH + 5-Carboxymethyl-2-hydroxymuconate in the cytosol. 4 carboxy 2 hydroxymuconate 6 semialdehyde dehydrogenase (EC 1.2.1.60), no gene assigned.
- 2-Hydroxyhepta-2-4-dienedioate ⇌ 2-Oxohept-3-ene-1,7-dioate in the cytosol. 2-hydroxyhepta-2,4-diene-1,7-dioate isomerase, encoded by WP_015337772.1.
Subsystem: Tyrosine metabolism

- (S)-2-Acetolactate + H+ → CO2 + R Acetoin in the cytosol. Acetolactate decarboxylase (EC 4.1.1.5), encoded by WP_015335982.1.
Subsystem: Carbohydrate Metabolism

- ATP + CoA + Propionate (n-C3:0) → AMP + Propanoyl-CoA + Diphosphate in the cytosol. Acetyl-CoA synthase (propionate) (EC 6.2.1.17), encoded by WP_015335459.1.
Subsystem: Propanoate metabolism

- CoA + NAD+ + R Acetoin → Acetaldehyde + Acetyl-CoA + H+ + NADH in the cytosol. Acetoin dehydrogenase, no gene assigned.
Subsystem: Alternate Carbon, Butanediol Metabolism

- DAMP + DATP ⇌ 2 DADP in the cytosol. Adenylate kinase (d form), encoded by WP_015337150.1.
- ATP + H+ + Sulfate → Adenosine 5'-phosphosulfate + Diphosphate in the cytosol. Sulfate adenylyltransferase (EC 2.7.7.4), encoded by WP_015335442.1.
Subsystem: Nucleotides

- Adenosine + GTP → AMP + GDP + H+ in the cytosol. Adenosine kinase, encoded by WP_015337487.1.
- Adenosine + DGTP → AMP + DGDP + H+ in the cytosol. Adenosine kinase, encoded by WP_015337487.1.
Subsystem: Purine synthesis

- 5-amino-1-(5-phospho-D-ribosyl)imidazole + 2 H+ → 4-Amino-5-hydroxymethyl-2-methylpyrimidine + Glycolaldehyde + Phosphate in the cytosol. 4 amino 5 hydroxymethyl 2 methylpyrimidine synthetase, encoded by WP_015337707.1.
Subsystem: Thiamine metabolism

- 2-Oxoglutarate + D-Alanine ⇌ D-Glutamate + Pyruvate in the cytosol. D-alanine transaminase (EC 2.6.1.21), encoded by WP_015337637.1.
Subsystem: Stickland Reaction

- H2O + NAD+ + Indole 3 acetaldehyde → 2 H+ + NADH + Indole 3 acetate in the cytosol. Aldehyde dehydrogenase (indole-3-acetaldehyde, NAD) (EC 1.2.1.3), no gene assigned.
- 2-Oxoglutarate + L-Tryptophan ⇌ L-Glutamate + Indolepyruvate in the cytosol. Tryptophan transaminase (EC 2.6.1.27), encoded by WP_015335828.1 or WP_015335988.1 or WP_015336304.1 or WP_015336497.1.
Subsystem: Tryptophan metabolism

- 2-Demethylmenaquinone 8 + S-Adenosyl-L-methionine + H+ → S-Adenosyl-L-homocysteine + Menaquinol 8 in the cytosol. S-adenosylmethione:2-demthylmenaquinone methyltransferase (menaquinone 8), encoded by WP_015335042.1.
Subsystem: Ubiquinone Biosynthesis

- L-Arginine + H2O → Ornithine + Urea in the cytosol. Arginase (EC 3.5.3.1), encoded by WP_015335172.1.
Subsystem: Urea cycle/amino group metabolism

- NAD+ + Benzyl alcohol ⇌ H+ + NADH + Benzaldehyde in the cytosol. Benzyl alcohol dehydrogenase (EC 1.1.1.90), no gene assigned.
- H2O + NAD+ + Benzaldehyde → 2 H+ + NADH + Benzoate in the cytosol. Benzaldehyde dehydrogenase (EC 1.2.1.29), no gene assigned.
Subsystem: Aromatic Compound degradation

- ATP + CoA + Tetradecanoate (n-C14:0) → AMP + Diphosphate + Tetradecanoyl-CoA (n-C14:0CoA) in the cytosol. Fatty acid  CoA ligase  tetradecanoate, encoded by WP_015335056.1 or WP_015335461.1 or WP_015335825.1.
Subsystem: Fatty Acid Degradation

- FADH2 + Menaquinone 6 → FAD + Menaquinol 6 in the cytosol. FADOX, no gene assigned.
Subsystem: Respiratory chain

- Formate + NAD+ → CO2 + NADH in the cytosol. Formate dehydrogenase (EC 1.2.1.2), encoded by WP_015335665.1 and WP_015337965.1.
Subsystem: Methane metabolism

- CO2 + H+ + Ferredoxin (reduced form 4:2) → Formate + Ferredoxin (oxidized form 4:2) in the cytosol. Formate Dehydrogenase(Ferredoxin dependent), encoded by WP_081588407.1.
Subsystem: Wood Ljungadhl Pathway

- H+ + NADP+ + 2 Reduced ferredoxin ⇌ NADPH + 2 Oxidized ferredoxin in the cytosol. Ferredoxin---NADP+ reductase (EC 1.18.1.2), no gene assigned.
Subsystem: Photosynthesis

- Glycine + H+ + Lipoylprotein → CO2 + S Aminomethyldihydrolipoylprotein in the cytosol. Glycine-cleavage complex (EC 1.4.4.2), no gene assigned.
Subsystem: Glycine, serine and threonine metabolism

- 5,6,7,8-Tetrahydrofolate + S Aminomethyldihydrolipoylprotein → 5,10-Methylenetetrahydrofolate + Ammonium + Dihydrolipolprotein in the cytosol. Glycine cleavage complex (EC 2.1.2.10), encoded by WP_015337192.1.
Subsystem: One carbon pool by folate

- 5 L Glutamyl L alanine → L-Alanine + 5-Oxoproline in the cytosol. GGLUCT2, no gene assigned.
Subsystem: Membrane Metabolism

- Glycolate + O2 → Glyoxylate + Hydrogen peroxide in the cytosol. Glycolate oxidase (EC 1.1.3.15), encoded by WP_015337532.1.
- Glyoxylate + L-Serine ⇌ Glycine + Hydroxypyruvate in the cytosol. Serine-glyoxilate aminotransferase (EC 2.6.1.45), no gene assigned.
Subsystem: Glyoxylate and dicarboxylate metabolism

- H2O + (R)-S-Lactoylglutathione → Reduced glutathione + H+ + D-Lactate in the cytosol. Hydroxyacylglutathione hydrolase (EC 3.1.2.6), encoded by WP_015334954.1 or WP_015336714.1.
- Dihydroxyacetone phosphate → Methylglyoxal + Phosphate in the cytosol. Methylglyoxal synthase (EC 4.2.3.3), spontaneous (no gene).
Subsystem: Methylglyoxal Metabolism

- (R)-S-Lactoylglutathione ⇌ Reduced glutathione + Methylglyoxal in the cytosol. Glyoxalase I; Ni-dependent (EC 4.4.1.5), no gene assigned.
- ATP + D-Ribulose 5-phosphate → ADP + H+ + D-Ribulose 1,5-bisphosphate in the cytosol. Phosphoribulokinase (EC 2.7.1.19), encoded by WP_015337815.1.
Subsystem: Calvin cycle/Pentose phosphate pathway

- L-Alanine + Reduced glutathione → Cys-Gly + 5 L Glutamyl L alanine in the cytosol. G glutamyltransferase (EC 2.3.2.2), no gene assigned.
Subsystem: Other Amino Acid Metabolism

- 3-hydroxycinnamic acid [extracellular space] + H+ [extracellular space] ⇌ 3-hydroxycinnamic acid [cytosol] + H+ [cytosol]. 3-hydroxycinnamic acid transport via proton symport, reversible, no gene assigned.
Subsystem: Putative Transporters

- Potassium [cytosol] + H+ [extracellular space] → H+ [cytosol] + Potassium [extracellular space]. Potassium transport out via proton antiport, encoded by WP_015337644.1 or WP_015337646.1.
Subsystem: Channel-type facilitator

- H2O + Maltose → 2 D-Glucose in the cytosol. Alpha glucosidase (EC 3.2.1.20), encoded by WP_015337942.1.
Subsystem: Starch and sucrose metabolism

- ATP + H2O → ADP + H+ + Phosphate in the cytosol. Nucleoside-triphosphatase (ATP) (EC 3.6.4.9), encoded by WP_015336781.1 or WP_015337054.1 or WP_015337381.1.
- ATP + H2O → ADP + H+ + Phosphate in the cytosol. ATP maintenance requirement (EC 3.6.1.15, 3.6.1.3, 3.6.1.5), spontaneous (no gene).
Subsystem: Biomass and maintenance functions

- Nitrate + Reduced thioredoxin → H2O + Nitrite + Oxidized thioredoxin in the cytosol. NTRARz, encoded by WP_015335586.1.
Subsystem: Nitrite metabolism

- ATP + 2 H2O + 5-Oxoproline → ADP + L-Glutamate + H+ + Phosphate in the cytosol. 5-Oxoproline amidohydrolase (ATP-hydrolysing) (ir) (EC 3.5.2.9), encoded by WP_027177353.1.
Subsystem: Glutathione metabolism

- H+ + Pyruvate + Lipoamide → CO2 + S-Acetyldihydrolipoamide in the cytosol. Pyruvate dehydrogenase (lipoamide) (EC 1.2.4.1), no gene assigned.
- CoA + S-Acetyldihydrolipoamide ⇌ Acetyl-CoA + Dihydrolipoamide in the cytosol. Pyruvate dehydrogenase (dihydrolipoamide) reversible (EC 2.3.1.12), no gene assigned.
Subsystem: Gluconeogenesis

- O2 + Pyridoxine → Hydrogen peroxide + Pyridoxal in the cytosol. Pyridoxine oxidase (EC 1.4.3.5), encoded by WP_015337129.1.
Subsystem: Vitamin B6 metabolism

- H+ [extracellular space] + D-Sorbitol [extracellular space] → H+ [cytosol] + D-Sorbitol [cytosol]. D sorbitol transport in via proton symport, no gene assigned.
Subsystem: Secondary transporters

- D-Fructose 6-phosphate + UDPglucose → H+ + Sucrose 6-phosphate + UDP in the cytosol. Sucrose phosphate synthase (EC 2.4.1.14), encoded by WP_015335732.1.
Subsystem: Glycogen and sucrose metabolism

- ATP [cytosol] + H2O [cytosol] + Succinate [extracellular space] → ADP [cytosol] + H+ [cytosol] + Phosphate [cytosol] + Succinate [cytosol]. Succinate transport via ABC system, encoded by WP_015336952.1.
Subsystem: SUCC transport

- DTDP-L-rhamnose + NADP+ ⇌ DTDP-4-dehydro-6-deoxy-L-mannose + H+ + NADPH in the cytosol. DTDP-4-dehydrorhamnose reductase (EC 1.1.1.133), no gene assigned.
Subsystem: Lipopolysaccharide biosynthesis

- ATP [cytosol] + H2O [cytosol] + L-Threonine [extracellular space] → ADP [cytosol] + H+ [cytosol] + Phosphate [cytosol] + L-Threonine [cytosol]. L-threonine transport via ABC system, encoded by WP_015335429.1 and WP_015338014.1 and WP_015338015.1 and WP_015338016.1 and WP_027177270.1.
Subsystem: ATP-driven transport

- H2O + UDP-N-acetyl-D-glucosamine → N-Acetyl-D-mannosamine + H+ + UDP in the cytosol. UDP-N-acetyl-D-glucosamine 2-epimerase (Hydrolysis) (EC 5.1.3.7), encoded by WP_015335247.1 or WP_015337624.1.
Subsystem: Aminosugar metabolism

- H+ + NADH + O2 + Toluene → H2O + NAD+ + Benzyl alcohol in the cytosol. Toluene monooxygenase  pWW0 (EC 1.14.13, 1.14.13.), no gene assigned.
Subsystem: Aromatic Compounds Degradation, Toluene Pathway